A KEGG organism pathway
Organism: Streptomyces viridifaciens (Prokaryotes > Bacteria > Actinomycetota > Streptomyces)
The steps and any description are KEGG's general ones. This genome's genes are matched to them by orthology.

## Reaction sequence 1
1) Propanoyl-CoA => (S)-Methylmalonyl-CoA. ATP + Propanoyl-CoA + HCO3- <=> ADP + Orthophosphate + (S)-Methylmalonyl-CoA (R01859, EC 6.4.1.3). Catalysed by acetyl-CoA/propionyl-CoA/long-chain acyl-CoA carboxylase, biotin carboxylase, biotin carboxyl carrier protein: CP971_20405; propionyl-CoA/long-chain acyl-CoA carboxylase carboxyl transferase subunit: CP971_20425; acyl-CoA carboxylase epsilon subunit: CP971_20420.
2) (S)-Methylmalonyl-CoA => (R)-Methylmalonyl-CoA. (R)-Methylmalonyl-CoA <=> (S)-Methylmalonyl-CoA (R02765, EC 5.1.99.1). Catalysed by methylmalonyl-CoA/ethylmalonyl-CoA epimerase: mce (CP971_11800).
3) (R)-Methylmalonyl-CoA <=> Succinyl-CoA (R00833, EC 5.4.99.2). Catalysed by methylmalonyl-CoA mutase: CP971_28395, CP971_28400; methylmalonyl-CoA mutase, N-terminal domain: CP971_20240.

## Reaction sequence 2 (genes listed for only part of it)
1) Acetyl-CoA + Oxaloacetate <=> Citrate. Citrate + CoA <=> Acetyl-CoA + H2O + Oxaloacetate (R00351, EC 2.3.3.1). Catalysed by citrate synthase: CP971_10205, CP971_14305.
2) Citrate <=> cis-Aconitate. Citrate <=> cis-Aconitate + H2O (R01325, EC 4.2.1.3). Catalysed by aconitate hydratase: acnA (CP971_22450).
3) cis-Aconitate <=> Isocitrate. Isocitrate <=> cis-Aconitate + H2O (R01900, EC 4.2.1.3). Catalysed by aconitate hydratase: acnA.
4) Isocitrate => Glyoxylate. Reaction R00479. No gene is listed for this step.
5) Acetyl-CoA + Glyoxylate <=> (S)-Malate. (S)-Malate + CoA <=> Acetyl-CoA + H2O + Glyoxylate (R00472, EC 2.3.3.9). Catalysed by malate synthase: aceB (CP971_05940).
6) (S)-Malate <=> Oxaloacetate. (S)-Malate + NAD+ <=> Oxaloacetate + NADH + H+ (R00342, EC 1.1.1.37). Catalysed by malate dehydrogenase: CP971_20150.

## Further reactions
- Acetyl-CoA => Acetoacetyl-CoA. 2 Acetyl-CoA <=> CoA + Acetoacetyl-CoA (R00238, EC 2.3.1.9). Catalysed by acetyl-CoA C-acetyltransferase: CP971_11795, CP971_13340, CP971_25985.
- (2S)-Ethylmalonyl-CoA <=> (2R)-Ethylmalonyl-CoA (R09979, EC 5.1.99.1). Catalysed by methylmalonyl-CoA/ethylmalonyl-CoA epimerase: mce.
- (2R)-Ethylmalonyl-CoA <=> (2S)-Methylsuccinyl-CoA (R09292, EC 5.4.99.63). Catalysed by ethylmalonyl-CoA mutase: CP971_08935.
- 2-Phosphoglycolate => Glycolate. 2-Phosphoglycolate + H2O <=> Glycolate + Orthophosphate (R01334, EC 3.1.3.18). Catalysed by phosphoglycolate phosphatase: CP971_14415, CP971_28240.
- Glycolate + Oxygen <=> Glyoxylate + Hydrogen peroxide (R00475, EC 1.1.3.15). Catalysed by glycolate dehydrogenase FAD-linked subunit: CP971_17135.
- Hydrogen peroxide => Oxygen. 2 Hydrogen peroxide <=> Oxygen + 2 H2O (R00009, EC 1.11.1.6). Catalysed by catalase: CP971_05870, CP971_12485, CP971_28925.
- Glycine => L-Serine. 5,10-Methylenetetrahydrofolate + Glycine + H2O <=> Tetrahydrofolate + L-Serine (R00945, EC 2.1.2.1). Catalysed by glycine hydroxymethyltransferase: CP971_05230, CP971_11560, CP971_11945, CP971_29495, CP971_33700.
- Hydroxypyruvate => D-Glycerate. D-Glycerate + NAD+ <=> Hydroxypyruvate + NADH + H+ (R01388, EC 1.1.1.26). Catalysed by glyoxylate reductase: CP971_14195.
- Glycine => Ammonia. Glycine + Tetrahydrofolate + NAD+ <=> 5,10-Methylenetetrahydrofolate + Ammonia + CO2 + NADH + H+ (R01221, EC 1.4.1.27). Catalysed by glycine cleavage system P protein (glycine dehydrogenase): gcvP (CP971_04385); dihydrolipoyl dehydrogenase: lpdA (CP971_24220), lpdA (CP971_31625); glycine cleavage system T protein (aminomethyltransferase): gcvT (CP971_11550); glycine cleavage system H protein: gcvH (CP971_11555), gcvH (CP971_19170).
- Glyoxylate => 2-Hydroxy-3-oxopropanoate. 2 Glyoxylate <=> 2-Hydroxy-3-oxopropanoate + CO2 (R00013, EC 4.1.1.47). Catalysed by tartronate-semialdehyde synthase: gcl (CP971_31040).
- Formate <=> CO2. Formate + NAD+ <=> H+ + CO2 + NADH (R00519, EC 1.17.1.9). Catalysed by formate dehydrogenase subunit gamma: CP971_30060.
- 2-Oxoglutarate + Glyoxylate => 2-Hydroxy-3-oxoadipate. 2-Hydroxy-3-oxoadipate + CO2 <=> 2-Oxoglutarate + Glyoxylate (R00474, EC 2.2.1.5). Catalysed by multifunctional 2-oxoglutarate metabolism enzyme: CP971_12165.
- Glycolate => Glyoxylate. Glycolate + Acceptor <=> Glyoxylate + Reduced acceptor (R00476, EC 1.1.99.14). Catalysed by glycolate dehydrogenase FAD-linked subunit: CP971_17135.
- Glycolate <=> Glyoxylate. Glycolate + NAD+ <=> Glyoxylate + NADH + H+ (R00717, EC 1.1.1.26). Catalysed by glyoxylate reductase: CP971_14195.
- L-Glutamate => L-Glutamine. ATP + L-Glutamate + Ammonia <=> ADP + Orthophosphate + L-Glutamine (R00253, EC 6.3.1.2). Catalysed by glutamine synthetase: CP971_08915, CP971_09085, glnA (CP971_24035), glnA (CP971_24140), CP971_26715.
- Hydroxypyruvate <=> 2-Hydroxy-3-oxopropanoate (R01394, EC 5.3.1.22). Catalysed by hydroxypyruvate isomerase: CP971_05895.
- D-Glycerate <=> 2-Hydroxy-3-oxopropanoate. D-Glycerate + NAD+ <=> 2-Hydroxy-3-oxopropanoate + NADH + H+ (R01745, EC 1.1.1.60). Catalysed by 2-hydroxy-3-oxopropionate reductase: CP971_05890.
- D-Glycerate <=> 2-Hydroxy-3-oxopropanoate. D-Glycerate + NADP+ <=> 2-Hydroxy-3-oxopropanoate + NADPH + H+ (R01747, EC 1.1.1.60). Catalysed by 2-hydroxy-3-oxopropionate reductase: CP971_05890.
- D-Glycerate => 2-Phospho-D-glycerate. D-Glycerate + ATP <=> 2-Phospho-D-glycerate + ADP (R08572, EC 2.7.1.165). Catalysed by glycerate 2-kinase: CP971_05885.
- Acetate => Acetyl-CoA. ATP + Acetate + CoA <=> AMP + Diphosphate + Acetyl-CoA (R00235, EC 6.2.1.1). Catalysed by acetyl-CoA synthetase: acs (CP971_17875).
- 4-Hydroxy-2-oxoglutarate <=> Pyruvate + Glyoxylate (R00470, EC 4.1.3.42). Catalysed by 2-dehydro-3-deoxyphosphogluconate aldolase / (4S)-4-hydroxy-2-oxoglutarate aldolase: eda (CP971_04255), CP971_33095.
- N-Formylderivatives => Formate. 10-Formyltetrahydrofolate + H2O <=> Formate + Tetrahydrofolate (R00944, EC 3.5.1.10). Catalysed by formyltetrahydrofolate deformylase: purU (CP971_14145).

## Compounds on the reference map, across all species
Oxygen; CO2; Ammonia; Pyruvate; Acetyl-CoA; L-Glutamate; 2-Oxoglutarate; Hydrogen peroxide; Acetate; Oxaloacetate; Glycine; Succinate; Glyoxylate; Formate; L-Glutamine; L-Serine; Succinyl-CoA; Propanoyl-CoA; Glycerone phosphate; Butanoyl-CoA; (S)-Malate; Citrate; Glycolate; Hydroxypyruvate; 3-Phospho-D-glycerate; Oxalate; D-Glycerate; Glycolaldehyde; Isocitrate; Oxalyl-CoA; Acetoacetyl-CoA; cis-Aconitate; meso-Tartaric acid; 2-Phospho-D-glycerate; (S)-Methylmalonyl-CoA; Formyl-CoA; Crotonoyl-CoA; Pentanoyl-CoA; (R,R)-Tartaric acid; Dihydroxyfumarate; 2-Phosphoglycolate; 4-Hydroxy-2-oxoglutarate; 2-Hydroxy-3-oxopropanoate; D-Ribulose 1,5-bisphosphate; (R)-Methylmalonyl-CoA; Ethylene glycol; Mesaconate; 3-Ethylmalate; 3-Oxalomalate; 3-Propylmalate; Formyl phosphate; 2-Hydroxy-3-oxoadipate; 2-Hydroxy-3-oxosuccinate; trans-2,3-Epoxysuccinate; (R)-3-Hydroxybutanoyl-CoA; L-threo-3-Methylaspartate; L-Malyl-CoA; L-erythro-3-Methylmalyl-CoA; 2-Methylfumaryl-CoA; N-Formylderivatives; (2S)-Ethylmalonyl-CoA; (2S)-Methylsuccinyl-CoA; (2R)-Ethylmalonyl-CoA; D-Ribulose 1-phosphate

This pathway is Glyoxylate and dicarboxylate metabolism - Streptomyces viridifaciens.
KEGG pathway svr00630
Class: Metabolism > Carbohydrate metabolism

## Modules complete in this genome
- Propanoyl-CoA metabolism, propanoyl-CoA => succinyl-CoA (M00741)
- Glycine cleavage system (M00621)

## Related pathways
- Glycolysis / Gluconeogenesis; Citrate cycle (TCA cycle); Pentose phosphate pathway; Ascorbate and aldarate metabolism; Fatty acid degradation; Purine metabolism; Alanine, aspartate and glutamate metabolism; Glycine, serine and threonine metabolism; Pyruvate metabolism; Carbon fixation by Calvin cycle; Vitamin B6 metabolism; Nitrogen metabolism
